L-phenylalanine biosynthesis in Vibrio ouci

Class: Amino-acid biosynthesis. Proteins placed by automatic annotation (unreviewed entries).

Sub-pathway: phenylpyruvate from prephenate
Step 1 of 1: prephenate dehydratase (EC 4.2.1.51); chorismate mutase (EC 5.4.99.5). Genes: pheA (ELS82_13675, A0A4Y8WF82)
  prephenate + H(+) = 3-phenylpyruvate + CO2 + H2O [RHEA:21648]
  chorismate = prephenate [RHEA:13897]
